Tetrahydrofolate interconversion in Cryobacterium fucosi

Class: One-carbon metabolism. Proteins placed by automatic annotation (unreviewed entries).

Member: glycine hydroxymethyltransferase (EC 2.1.2.1). Genes: glyA (E3T48_09630, A0A4R9B6D5)
  (6R)-5,10-methylene-5,6,7,8-tetrahydrofolate + glycine + H2O = (6S)-5,6,7,8-tetrahydrofolate + L-serine [RHEA:15481]
Member: methylenetetrahydrofolate reductase (NADH) (EC 1.5.1.54); methylenetetrahydrofolate reductase [NAD(P)H] (EC 1.5.1.20). Genes: E3T48_10495 (A0A4R9B582)
  (6S)-5-methyl-5,6,7,8-tetrahydrofolate + NAD(+) = (6R)-5,10-methylene-5,6,7,8-tetrahydrofolate + NADH + H(+) [RHEA:19821]
Member: methenyltetrahydrofolate cyclohydrolase (EC 3.5.4.9); methylenetetrahydrofolate dehydrogenase (NADP(+)) (EC 1.5.1.5). Genes: folD (E3T48_09625, A0A4R9B7C7)
  (6R)-5,10-methenyltetrahydrofolate + H2O = (6R)-10-formyltetrahydrofolate + H(+) [RHEA:23700]
  (6R)-5,10-methylene-5,6,7,8-tetrahydrofolate + NADP(+) = (6R)-5,10-methenyltetrahydrofolate + NADPH [RHEA:22812]
